XMP biosynthesis via de novo pathway in Actinophytocola xanthii

Class: Purine metabolism. Proteins placed by automatic annotation (unreviewed entries).

Sub-pathway: XMP from IMP
Step 1 of 1: IMP dehydrogenase (EC 1.1.1.205). Genes: guaB (BU204_29240, A0A1Q8CDQ9)
  IMP + NAD(+) + H2O = XMP + NADH + H(+) [RHEA:11708]
